AMP biosynthesis via de novo pathway in Micromonospora echinaurantiaca

Class: Purine metabolism. Proteins placed by automatic annotation (unreviewed entries).

Sub-pathway: AMP from IMP
Step 1 of 2: adenylosuccinate synthase (EC 6.3.4.4). Genes: purA (GA0070609_6041, A0A1C5KAF7)
  IMP + L-aspartate + GTP = N(6)-(1,2-dicarboxyethyl)-AMP + GDP + phosphate + 2 H(+) [RHEA:15753]
Step 2 of 2: adenylosuccinate lyase (EC 4.3.2.2). Genes: GA0070609_6058 (A0A1C5KAG8)
  (2S)-2-[5-amino-1-(5-phospho-beta-D-ribosyl)imidazole-4-carboxamido]succinate = 5-amino-1-(5-phospho-beta-D-ribosyl)imidazole-4-carboxamide + fumarate [RHEA:23920]
  N(6)-(1,2-dicarboxyethyl)-AMP = fumarate + AMP [RHEA:16853]
